L-cysteine biosynthesis in Zooshikella ganghwensis

Class: Amino-acid biosynthesis. Proteins placed by automatic annotation (unreviewed entries).

Sub-pathway: L-cysteine from L-serine
Step 2 of 2: cysteine synthase (EC 2.5.1.47). Genes: cysK (B9G39_08650, A0A4P9VM95), B9G39_17360 (A0A4V1INV6)
  O-acetyl-L-serine + hydrogen sulfide = L-cysteine + acetate [RHEA:14829]
